Organism: Mus musculus (translated from human by orthology)
Evidence: text mining, prediction, high-throughput screens or automatic expansion of pathway diagrams; not curated as such by hand

Text-mined or predicted regulation:
1. Transcription factors without a cited paper, each regulates transcription of [this gene product]: Ets1, Fos, Hnf4a, Mitf, Stat1, Tfap2c [PAZAR, DoRothEA confidence D]; Max, Usf1, Usf2 [ENCODE-proximal]

Target: Scamp3
Identifier: O35609
Protein name: Secretory carrier-associated membrane protein 3